LPS lipid A biosynthesis in Lactobacillus pasteurii DSM 23907 = CRBIP 24.76

Class: Bacterial outer membrane biogenesis. Proteins placed by automatic annotation (unreviewed entries).

Member: glucosamine-1-phosphate N-acetyltransferase (EC 2.3.1.157); UDP-N-acetylglucosamine diphosphorylase (EC 2.7.7.23). Genes: glmU (BN53_03270, I7LAZ5)
  alpha-D-glucosamine 1-phosphate + acetyl-CoA = N-acetyl-alpha-D-glucosamine 1-phosphate + CoA + H(+) [RHEA:13725]
  N-acetyl-alpha-D-glucosamine 1-phosphate + UTP + H(+) = UDP-N-acetyl-alpha-D-glucosamine + diphosphate [RHEA:13509]
